A KEGG organism pathway
Organism: Hydrogenovibrio thermophilus (Prokaryotes > Bacteria > other Gammaproteobacteria > Hydrogenovibrio)
The steps and any description are KEGG's general ones. This genome's genes are matched to them by orthology.

[Genes]
- EPV75_09315: hypothetical protein [K00869; EC 2.7.1.36]
- EPV75_09320: GHMP kinase [K00869; EC 2.7.1.36]
- EPV75_06080: NADP-dependent isocitrate dehydrogenase [K00031; EC 1.1.1.42]
- EPV75_01745: superoxide dismutase [K04564; EC 1.15.1.1]

The pathway described above: Peroxisome - Hydrogenovibrio thermophilus
KEGG pathway htr04146
Class: Cellular Processes > Transport and catabolism
